L-histidine biosynthesis in Oenococcus kitaharae DSM 17330

Class: Amino-acid biosynthesis. Proteins placed by automatic annotation (unreviewed entries).

Sub-pathway: L-histidine from 5-phospho-alpha-D-ribose 1-diphosphate
Step 1 of 9: ATP phosphoribosyltransferase (EC 2.4.2.17). Genes: hisG (OKIT_1697, G9WGE5)
  1-(5-phospho-beta-D-ribosyl)-ATP + diphosphate = 5-phospho-alpha-D-ribose 1-diphosphate + ATP [RHEA:18473]
Step 2 of 9: phosphoribosyl-ATP diphosphatase (EC 3.6.1.31). Genes: hisE (OKIT_1690, G9WHC0)
  1-(5-phospho-beta-D-ribosyl)-ATP + H2O = 1-(5-phospho-beta-D-ribosyl)-5'-AMP + diphosphate + H(+) [RHEA:22828]
Step 3 of 9: phosphoribosyl-AMP cyclohydrolase (EC 3.5.4.19); phosphoribosyl-ATP diphosphatase (EC 3.6.1.31). Genes: OKIT_1691 (G9WHC1)
  1-(5-phospho-beta-D-ribosyl)-5'-AMP + H2O = 1-(5-phospho-beta-D-ribosyl)-5-[(5-phospho-beta-D-ribosylamino)methylideneamino]imidazole-4-carboxamide [RHEA:20049]
  1-(5-phospho-beta-D-ribosyl)-ATP + H2O = 1-(5-phospho-beta-D-ribosyl)-5'-AMP + diphosphate + H(+) [RHEA:22828]
Step 4 of 9: 1-(5-phosphoribosyl)-5-[(5-phosphoribosylamino)methylideneamino]imidazole-4-carboxamide isomerase (EC 5.3.1.16). Genes: hisA (OKIT_1693, G9WHC3)
  1-(5-phospho-beta-D-ribosyl)-5-[(5-phospho-beta-D-ribosylamino)methylideneamino]imidazole-4-carboxamide = 5-[(5-phospho-1-deoxy-D-ribulos-1-ylimino)methylamino]-1-(5-phospho-beta-D-ribosyl)imidazole-4-carboxamide [RHEA:15469]
Step 5 of 9: imidazole glycerol-phosphate synthase (EC 4.3.2.10). Genes: hisF (OKIT_1692, G9WHC2)
  5-[(5-phospho-1-deoxy-D-ribulos-1-ylimino)methylamino]-1-(5-phospho-beta-D-ribosyl)imidazole-4-carboxamide + L-glutamine = D-erythro-1-(imidazol-4-yl)glycerol 3-phosphate + 5-amino-1-(5-phospho-beta-D-ribosyl)imidazole-4-carboxamide + L-glutamate + H(+) [RHEA:24793]
Step 5 of 9: imidazole glycerol-phosphate synthase (EC 4.3.2.10); glutaminase (EC 3.5.1.2). Genes: hisH (OKIT_1694, G9WHC4)
  5-[(5-phospho-1-deoxy-D-ribulos-1-ylimino)methylamino]-1-(5-phospho-beta-D-ribosyl)imidazole-4-carboxamide + L-glutamine = D-erythro-1-(imidazol-4-yl)glycerol 3-phosphate + 5-amino-1-(5-phospho-beta-D-ribosyl)imidazole-4-carboxamide + L-glutamate + H(+) [RHEA:24793]
  L-glutamine + H2O = L-glutamate + NH4(+) [RHEA:15889]
Step 6 of 9: imidazoleglycerol-phosphate dehydratase (EC 4.2.1.19). Genes: hisB (OKIT_1695, G9WGE3)
  D-erythro-1-(imidazol-4-yl)glycerol 3-phosphate = 3-(imidazol-4-yl)-2-oxopropyl phosphate + H2O [RHEA:11040]
Step 7 of 9: histidinol-phosphate transaminase (EC 2.6.1.9). Genes: hisC (OKIT_1689, G9WHB9)
  L-histidinol phosphate + 2-oxoglutarate = 3-(imidazol-4-yl)-2-oxopropyl phosphate + L-glutamate [RHEA:23744]
Step 8 of 9: histidinol-phosphatase (EC 3.1.3.15). Genes: OKIT_1699 (G9WGE7)
  L-histidinol phosphate + H2O = L-histidinol + phosphate [RHEA:14465]
Step 9 of 9: histidinol dehydrogenase (EC 1.1.1.23). Genes: hisD (OKIT_1696, G9WGE4)
  L-histidinol + 2 NAD(+) + H2O = L-histidine + 2 NADH + 3 H(+) [RHEA:20641]

Not placed at a step:
Other members. Genes: hisZ (OKIT_1698, G9WGE6)
